Organism: Cucumis sativus
Source: MapMan bin assignment (MapMan store resource 536)

Regulatory protein (2):
csav3_6g030980, csav3_7g024950

MapMan bin: Cell wall organisation > cellulose > cellulose synthase complex (CSC) > secondary cell wall CSC
Identifier: 21.1.1.5
Parent bin: Cell wall organisation > cellulose > cellulose synthase complex (CSC)
Child terms with annotated genes: Cell wall organisation > cellulose > cellulose synthase complex (CSC) > secondary cell wall CSC > regulatory protein (TED) (2)
